One subsystem of AGORA2 Fusicatenibacter saccharivorans ERR1022307, a genome-scale metabolic model of Fusicatenibacter saccharivorans ERR1022307, version 2.01: 15 reactions and 9 genes.

1. aconitase (half-reaction A, Citrate hydro-lyase), EC 4.2.1.3
   Citrate <=> cis-Aconitate + H2O  (cytosol)
   MetaNetX MNXR443

2. aconitase (half-reaction B, Isocitrate hydro-lyase), EC 4.2.1.3
   cis-Aconitate + H2O <=> Isocitrate  (cytosol)
   MetaNetX MNXR30609

3. isocitrate dehydrogenase NAD, EC 1.1.1.41
   Isocitrate + NAD+ <=> 2-Oxoglutarate + CO2 + NADH  (cytosol)
   MetaNetX MNXR31728

4. isocitrate dehydrogenase (NADP), EC 1.1.1.42
   Isocitrate + NADP+ <=> 2-Oxoglutarate + CO2 + NADPH  (cytosol)

5. Citrate Lyase, EC 4.1.3.6
   Citrate => Acetate + Oxaloacetate  (cytosol)
   Genes: ERR1022307.contigs.RAST.CDS.962 or ERR1022307.contigs.RAST.CDS.963 or ERR1022307.contigs.RAST.CDS.961
   Rhea 10763; KEGG R00362; MetaNetX MNXR96731

6. Malate Dehydrogenase, EC 1.1.1.299, 1.1.1.37
   L-malate + NAD+ <=> H+ + NADH + Oxaloacetate  (cytosol)
   Rhea 21435; KEGG R00342; MetaNetX MNXR101439

7. Oxaloacetate synthase, reversible, EC 2.3.3.1, 2.3.3.3, 4.1.3.7
   Citrate + CoA + H+ <=> Acetyl-CoA + H2O + Oxaloacetate  (cytosol)
   Genes: ERR1022307.contigs.RAST.CDS.1995 or ERR1022307.contigs.RAST.CDS.375
   MetaNetX MNXR1298

8. phosphoenolpyruvate carboxykinase, EC 4.1.1.49
   ATP + Oxaloacetate <=> ADP + CO2 + Phosphoenolpyruvate  (cytosol)
   Genes: ERR1022307.contigs.RAST.CDS.602
   MetaNetX MNXR4383

9. succinate dehyrdogenase, EC 1.3.99.1
   FADH2 + Ubiquinone-8 <=> FAD + Ubiquinol-8  (cytosol)
   MetaNetX MNXR84240

10. fumarate reductase, EC 1.3.99.1
   Fumarate + Menaquinol 8 => Menaquinone 8 + Succinate  (cytosol)
   Genes: unknown gene and ERR1022307.contigs.RAST.CDS.1184 and unknown genes
   MetaNetX MNXR26704

11. succinate dehydrogenase, EC 1.3.5.2
   FAD + Succinate <=> FADH2 + Fumarate  (cytosol)
   Genes: ERR1022307.contigs.RAST.CDS.1184
   MetaNetX MNXR82874

12. fumarate reductase, EC 1.3.99.1
   2-Demethylmenaquinol 8 + Fumarate => 2-Demethylmenaquinone 8 + Succinate  (cytosol)
   Genes: unknown genes and ERR1022307.contigs.RAST.CDS.1184 and unknown genes
   MetaNetX MNXR69006

13. succinate dehydrogenase (irreversible), EC 1.3.5.2
   Ubiquinone-8 + Succinate => Fumarate + Ubiquinol-8  (cytosol)
   Genes: unknown genes and ERR1022307.contigs.RAST.CDS.1184 and unknown gene
   MetaNetX MNXR69008

14. fumarate reductase, EC 1.3.99.1
   Fumarate + Ubiquinol-8 => Ubiquinone-8 + Succinate  (cytosol)

15. Fumarase, EC 4.2.1.2
   Fumarate + H2O <=> L-malate  (cytosol)
   Genes: ERR1022307.contigs.RAST.CDS.2181 or ERR1022307.contigs.RAST.CDS.2180
   Rhea 12463; KEGG R01082; MetaNetX MNXR99705

Subsystem: Citric acid cycle